Pathway: Propanoate metabolism - Sphingomonas hengshuiensis
KEGG pathway sphi00640
Organism: Sphingomonas hengshuiensis (Prokaryotes > Bacteria > Alphaproteobacteria > Sphingomonas)
Projected from a reference pathway through KEGG orthologs, so not all of it need apply to this organism.
Class: Metabolism > Carbohydrate metabolism

Propanoyl-CoA metabolism, propanoyl-CoA => succinyl-CoA (module M00741, complete in this genome)
1. Propanoyl-CoA => (S)-Methylmalonyl-CoA. ATP + Propanoyl-CoA + HCO3- <=> ADP + Orthophosphate + (S)-Methylmalonyl-CoA (R01859, EC 6.4.1.3). Catalysed by propionyl-CoA carboxylase alpha subunit: TS85_08505; propionyl-CoA carboxylase beta subunit: TS85_08535.
2. (S)-Methylmalonyl-CoA <=> (R)-Methylmalonyl-CoA. (R)-Methylmalonyl-CoA <=> (S)-Methylmalonyl-CoA (R02765, EC 5.1.99.1). Catalysed by methylmalonyl-CoA/ethylmalonyl-CoA epimerase: TS85_08525.
3. (R)-Methylmalonyl-CoA <=> Succinyl-CoA (R00833, EC 5.4.99.2). Catalysed by methylmalonyl-CoA mutase: TS85_08520.

Further reactions
- Propenoyl-CoA <=> 3-Hydroxypropionyl-CoA. 3-Hydroxypropionyl-CoA <=> Propenoyl-CoA + H2O (R03045, EC 4.2.1.17). Catalysed by enoyl-CoA hydratase: TS85_15475.
- 3-Oxopropanoate => Acetyl-CoA. 3-Oxopropanoate + CoA + NAD+ <=> Acetyl-CoA + CO2 + NADH + H+ (R00705, EC 1.2.1.18, 1.2.1.27). Catalysed by malonate-semialdehyde dehydrogenase (acetylating) / methylmalonate-semialdehyde dehydrogenase: TS85_00720.
- 3-Oxopropanoate => Acetyl-CoA. 3-Oxopropanoate + CoA + NADP+ <=> Acetyl-CoA + CO2 + NADPH + H+ (R00706, EC 1.2.1.18). Catalysed by malonate-semialdehyde dehydrogenase (acetylating) / methylmalonate-semialdehyde dehydrogenase: TS85_00720.
- (Z)-But-2-ene-1,2,3-tricarboxylate <=> (2S,3R)-3-Hydroxybutane-1,2,3-tricarboxylate. (2S,3R)-3-Hydroxybutane-1,2,3-tricarboxylate <=> (Z)-But-2-ene-1,2,3-tricarboxylate + H2O (R04425, EC 4.2.1.99). Catalysed by aconitate hydratase A / 2-methylisocitrate dehydratase: TS85_17520.
- (2S,3R)-3-Hydroxybutane-1,2,3-tricarboxylate <=> Succinate. (2S,3R)-3-Hydroxybutane-1,2,3-tricarboxylate <=> Pyruvate + Succinate (R00409, EC 4.1.3.30). Catalysed by isocitrate/methylisocitrate lyase: TS85_23275.
- Propanoyl-CoA <=> Propionyladenylate. Propionyladenylate + CoA <=> AMP + Propanoyl-CoA (R00926, EC 6.2.1.1). Catalysed by acetyl-CoA synthetase: TS85_21590.
- Propionyladenylate <=> Propanoate. ATP + Propanoate <=> Diphosphate + Propionyladenylate (R01354, EC 6.2.1.1). Catalysed by acetyl-CoA synthetase: TS85_21590.
- Propanoate <=> Propanoyl-CoA. ATP + Propanoate + CoA <=> ADP + Orthophosphate + Propanoyl-CoA (R00920, EC 6.2.1.13). Catalysed by acetate---CoA ligase (ADP-forming): TS85_18590.
- Thiamin diphosphate + 2-Oxobutanoate => 2-(alpha-Hydroxypropyl)thiamine diphosphate. 2-Oxobutanoate + Thiamin diphosphate <=> 2-(alpha-Hydroxypropyl)thiamine diphosphate + CO2 (R10996, EC 1.2.4.4). Catalysed by 2-oxoisovalerate dehydrogenase E1 component subunit alpha: TS85_18125; 2-oxoisovalerate dehydrogenase E1 component subunit beta: TS85_18135.
- 2-(alpha-Hydroxypropyl)thiamine diphosphate + Enzyme N6-(lipoyl)lysine <=> Enzyme N6-(S-propyldihydrolipoyl)lysine + Thiamin diphosphate (R10997, EC 1.2.4.4). Catalysed by 2-oxoisovalerate dehydrogenase E1 component subunit alpha: TS85_18125; 2-oxoisovalerate dehydrogenase E1 component subunit beta: TS85_18135.
- Enzyme N6-(S-propyldihydrolipoyl)lysine => Enzyme N6-(dihydrolipoyl)lysine + Propanoyl-CoA. Propanoyl-CoA + Enzyme N6-(dihydrolipoyl)lysine <=> CoA + Enzyme N6-(S-propyldihydrolipoyl)lysine (R10998, EC 2.3.1.168). Catalysed by 2-oxoisovalerate dehydrogenase E2 component (dihydrolipoyl transacylase): TS85_18140.
- Enzyme N6-(dihydrolipoyl)lysine => Enzyme N6-(lipoyl)lysine. Enzyme N6-(dihydrolipoyl)lysine + NAD+ <=> Enzyme N6-(lipoyl)lysine + NADH + H+ (R07618, EC 1.8.1.4). Catalysed by dihydrolipoyl dehydrogenase: TS85_15610, TS85_21430.
- 3-Oxopropanoate <=> beta-Alanine. L-Alanine + 3-Oxopropanoate <=> Pyruvate + beta-Alanine (R00907, EC 2.6.1.18). Catalysed by beta-alanine--pyruvate transaminase: TS85_00790.
- Acetyl-CoA => Malonyl-CoA. ATP + Acetyl-CoA + HCO3- <=> ADP + Orthophosphate + Malonyl-CoA (R00742, EC 6.4.1.2). Catalysed by acetyl-CoA carboxylase, biotin carboxylase subunit: TS85_14635; acetyl-CoA carboxylase carboxyl transferase subunit alpha: TS85_12775; acetyl-CoA carboxylase carboxyl transferase subunit beta: TS85_06920; acetyl-CoA carboxylase biotin carboxyl carrier protein: TS85_14630.
- (S)-Methylmalonate semialdehyde => Propanoyl-CoA. (S)-Methylmalonate semialdehyde + CoA + NAD+ <=> Propanoyl-CoA + CO2 + NADH + H+ (R00935, EC 1.2.1.27). Catalysed by malonate-semialdehyde dehydrogenase (acetylating) / methylmalonate-semialdehyde dehydrogenase: TS85_00720.
- Succinate <=> Succinyl-CoA. ATP + Succinate + CoA <=> ADP + Orthophosphate + Succinyl-CoA (R00405, EC 6.2.1.5). Catalysed by succinyl-CoA synthetase alpha subunit: TS85_21455; succinyl-CoA synthetase beta subunit: sucC (TS85_19955).
- 2-Hydroxybutanoic acid <=> 2-Oxobutanoate. 2-Hydroxybutanoic acid + NAD+ <=> 2-Oxobutanoate + NADH + H+ (R01000, EC 1.1.1.27). Catalysed by L-lactate dehydrogenase: TS85_00460.

Compounds on the reference map, across all species
Acetyl-CoA; Succinate; Thiamin diphosphate; Malonyl-CoA; Succinyl-CoA; beta-Alanine; Propanoyl-CoA; 2-Oxobutanoate; Glycerone phosphate; Propanoate; (S)-Lactate; 3-Oxopropanoate; (S)-Lactaldehyde; Propanal; Acrylic acid; Methylglyoxal; Propane-1,2-diol; (S)-Methylmalonyl-CoA; Propynoate; Lactoyl-CoA; Propenoyl-CoA; 3-Hydroxypropanoate; (R)-Methylmalonyl-CoA; Methylmalonate; 2-Methylcitrate; beta-Alanyl-CoA; Propanoyl phosphate; (Z)-But-2-ene-1,2,3-tricarboxylate; (2S,3R)-3-Hydroxybutane-1,2,3-tricarboxylate; Hydroxyacetone; 3-Hydroxypropionyl-CoA; Propane-1-ol; Propionyladenylate; 2-Hydroxybutanoic acid; 3-Oxopropionyl-CoA; (S)-Methylmalonate semialdehyde; Enzyme N6-(lipoyl)lysine; Enzyme N6-(dihydrolipoyl)lysine; 2-(alpha-Hydroxypropyl)thiamine diphosphate; Enzyme N6-(S-propyldihydrolipoyl)lysine; 2-Methyl-trans-aconitate

Modules complete in this genome
- Propanoyl-CoA metabolism, propanoyl-CoA => succinyl-CoA (M00741)

Related pathways
- Glycolysis / Gluconeogenesis; Citrate cycle (TCA cycle); Glycine, serine and threonine metabolism; Cysteine and methionine metabolism; Valine, leucine and isoleucine degradation; beta-Alanine metabolism; Pyruvate metabolism; C5-Branched dibasic acid metabolism; Pantothenate and CoA biosynthesis
